Merdicola_faecigallinarum_corn_gapFilled_adapted (ParkinsonLab/Chicken_microbiome): ethanolamine utilization
Organism: Candidatus Merdicola faecigallinarum
3 reactions and 5 genes.

1. acetaldehyde:NAD+ oxidoreductase (CoA-acetylating) (rxn00171_c0), EC 1.2.1.10
   CoA + NAD + Acetaldehyde <-> H+ + Acetyl-CoA + NADH  (cytosol)
   Genes: k141_144_1881_4436 or k141_249_8451_5896

2. butanal:NAD+ oxidoreductase (CoA-acylating) (rxn00869_c0), EC 1.2.1.57
   CoA + NAD + Butanal <-> H+ + NADH + Butyryl-CoA  (cytosol)
   Genes: k141_144_1881_4436 or k141_249_8484_5908

3. Propane-1,3-diol:NAD+ 1-oxidoreductase (rxn01710_c0), EC 1.1.1.202
   H+ + NADH + Propanal <-> NAD + Optal  (cytosol)
   Genes: k141_144_1881_4436 or k141_249_8460_5902 or k141_252_50443_49289

Genes: k141_144_1881_4436, k141_249_8451_5896, k141_249_8484_5908, k141_249_8460_5902, k141_252_50443_49289